MapMan bin: Protein modification > ADP-ribosylation > poly(ADP-ribose) glycohydrolase (PARG)
Species: Avicennia marina
Database: MapMan bin assignment (PLAZA 5.0)
Identifier: 18.5.2
Parent bin: Protein modification > ADP-ribosylation

Genes assigned to this bin (1):
- MSTRG.4549
